Organism: Ceratophyllum demersum
Source: MapMan bin assignment (PLAZA 5.0)

Endonuclease component (2):
CDE08G0179, CDE08G1090

MapMan bin: Cell cycle organisation > mitosis and meiosis > meiotic recombination > meiotic crossover > class I interference-sensitive crossover pathway > SHOC1-PTD heterodimer
Identifier: 13.3.5.5.1.4
Parent bin: Cell cycle organisation > mitosis and meiosis > meiotic recombination > meiotic crossover > class I interference-sensitive crossover pathway
Child terms with annotated genes: Cell cycle organisation > mitosis and meiosis > meiotic recombination > meiotic crossover > class I interference-sensitive crossover pathway > SHOC1-PTD heterodimer > endonuclease component SHOC1/ZIP2 (2)
